# Amino acid metabolism > biosynthesis > glutamate family > glutamate-derived amino acids > proline > main pathway

Organism: Phyllostachys edulis
Source: MapMan bin assignment (PLAZA 5.0)

Amino acid metabolism > biosynthesis > glutamate family > glutamate-derived amino acids > proline > main pathway > pyrroline-5-carboxylate synthetase (7):
PH02Gene11414, PH02Gene20657, PH02Gene26105, PH02Gene14999, PH02Gene30745, PH02Gene33028, PH02Gene37294

Amino acid metabolism > biosynthesis > glutamate family > glutamate-derived amino acids > proline > main pathway > pyrroline-5-carboxylate reductase (2):
- PH02Gene37886
- PH02Gene48941

Identifier: 4.1.1.1.4.1
Parent bin: Amino acid metabolism > biosynthesis > glutamate family > glutamate-derived amino acids > proline
Child terms with annotated genes: Amino acid metabolism > biosynthesis > glutamate family > glutamate-derived amino acids > proline > main pathway > pyrroline-5-carboxylate synthetase (7); Amino acid metabolism > biosynthesis > glutamate family > glutamate-derived amino acids > proline > main pathway > pyrroline-5-carboxylate reductase (2)
